Organism: Mus musculus (translated from human by orthology)

Regulation collected from pathway and interaction resources:
- Ar (Androgen receptor) regulates transcription of [this gene product] [HTRIdb; PMID 20610535]
- Binding partners, no direction known: Ccdc136 [HINT, IntAct; PMID 33961781, 25416956]; Cul5 [HINT, IntAct, SPIKE; PMID 16325183, 33961781]; Hif1an [HINT, HuRI; PMID 33961781]; Hmbox1 [HINT, HuRI, IntAct; PMID 33961781, 25416956]; Rnf7 [HINT, IntAct, SPIKE; PMID 16325183, 33961781]; Rnf7l [HINT, IntAct, SPIKE; PMID 16325183, 33961781]; Zfand2b [HINT, HuRI; PMID 33961781]

Target: Asb7
Identifier: Q91ZU0
Protein name: Ankyrin repeat and SOCS box protein 7